# Alanine, aspartate and glutamate metabolism - Xylanimonas protaetiae
KEGG pathway xya00250
Organism: Xylanimonas protaetiae (Prokaryotes > Bacteria > Actinomycetota > Xylanimonas)
The steps and any description are KEGG's general ones. This genome's genes are matched to them by orthology.
Class: Metabolism > Amino acid metabolism

Reactions
Succinate semialdehyde => Succinate. Succinate semialdehyde + NAD+ + H2O <=> Succinate + NADH + H+ (R00713, EC 1.2.1.16). Catalysed by succinate-semialdehyde dehydrogenase / glutarate-semialdehyde dehydrogenase: ET471_11570.
Succinate semialdehyde => Succinate. Succinate semialdehyde + NADP+ + H2O <=> Succinate + NADPH + H+ (R00714, EC 1.2.1.16, 1.2.1.79). Catalysed by succinate-semialdehyde dehydrogenase / glutarate-semialdehyde dehydrogenase: ET471_11570.
L-Glutamate <=> Ammonia + 2-Oxoglutarate. L-Glutamate + NAD+ + H2O <=> 2-Oxoglutarate + Ammonia + NADH + H+ (R00243, EC 1.4.1.3). Catalysed by glutamate dehydrogenase (NAD(P)+): ET471_01910.
L-Glutamate <=> Ammonia + 2-Oxoglutarate. L-Glutamate + NADP+ + H2O <=> 2-Oxoglutarate + Ammonia + NADPH + H+ (R00248, EC 1.4.1.13, 1.4.1.3, 1.4.1.4). Catalysed by glutamate dehydrogenase (NAD(P)+): ET471_01910; glutamate dehydrogenase (NADP+): ET471_17375; glutamate synthase (NADPH) large chain: gltB (ET471_13285); glutamate synthase (NADPH) small chain: ET471_13290.
L-Glutamine + 2-Oxoglutarate => L-Glutamate. 2 L-Glutamate + NADP+ <=> L-Glutamine + 2-Oxoglutarate + NADPH + H+ (R00114, EC 1.4.1.13). Catalysed by glutamate synthase (NADPH) large chain: gltB; glutamate synthase (NADPH) small chain: ET471_13290.
L-Glutamate => L-Glutamine. ATP + L-Glutamate + Ammonia <=> ADP + Orthophosphate + L-Glutamine (R00253, EC 6.3.1.2). Catalysed by glutamine synthetase: glnA (ET471_15965), glnA (ET471_15990).
L-Glutamine => Ammonia + L-Glutamate. L-Glutamine + H2O <=> L-Glutamate + Ammonia (R00256, EC 3.5.1.2, 6.3.5.5). Catalysed by carbamoyl-phosphate synthase large subunit: carB (ET471_14440); carbamoyl-phosphate synthase small subunit: carA (ET471_14445); phosphoribosylformylglycinamidine synthase subunit PurQ / glutaminase: purQ (ET471_04060).
L-Glutamine => Carbamoyl phosphate. 2 ATP + L-Glutamine + HCO3- + H2O <=> 2 ADP + Orthophosphate + L-Glutamate + Carbamoyl phosphate (R00575, EC 6.3.5.5). Catalysed by carbamoyl-phosphate synthase large subunit: carB; carbamoyl-phosphate synthase small subunit: carA.
L-Glutamine => D-Glucosamine 6-phosphate. L-Glutamine + D-Fructose 6-phosphate <=> L-Glutamate + D-Glucosamine 6-phosphate (R00768, EC 2.6.1.16). Catalysed by glutamine---fructose-6-phosphate transaminase (isomerizing): glmS (ET471_08770).
L-Glutamine => 5-Phosphoribosylamine. 5-Phosphoribosylamine + Diphosphate + L-Glutamate <=> L-Glutamine + 5-Phospho-alpha-D-ribose 1-diphosphate + H2O (R01072, EC 2.4.2.14). Catalysed by amidophosphoribosyltransferase: ET471_03790.
(S)-1-Pyrroline-5-carboxylate <=> L-Glutamate. (S)-1-Pyrroline-5-carboxylate + NAD+ + 2 H2O <=> L-Glutamate + NADH + H+ (R00707, EC 1.2.1.88). Catalysed by RHH-type transcriptional regulator, proline utilization regulon repressor / proline dehydrogenase / delta 1-pyrroline-5-carboxylate dehydrogenase: ET471_01900.
(S)-1-Pyrroline-5-carboxylate <=> L-Glutamate. (S)-1-Pyrroline-5-carboxylate + NADP+ + 2 H2O <=> L-Glutamate + NADPH + H+ (R00708, EC 1.2.1.88). Catalysed by RHH-type transcriptional regulator, proline utilization regulon repressor / proline dehydrogenase / delta 1-pyrroline-5-carboxylate dehydrogenase: ET471_01900.
L-Aspartate <=> D-Aspartate (R00491, EC 5.1.1.13). Catalysed by aspartate racemase: ET471_15240.
L-Aspartate => N6-(1,2-Dicarboxyethyl)-AMP. GTP + IMP + L-Aspartate <=> GDP + Orthophosphate + N6-(1,2-Dicarboxyethyl)-AMP (R01135, EC 6.3.4.4). Catalysed by adenylosuccinate synthase: ET471_04105.
N6-(1,2-Dicarboxyethyl)-AMP => Fumarate. N6-(1,2-Dicarboxyethyl)-AMP <=> Fumarate + AMP (R01083, EC 4.3.2.2). Catalysed by adenylosuccinate lyase: ET471_04440.
L-Aspartate => N-Carbamoyl-L-aspartate. Carbamoyl phosphate + L-Aspartate <=> Orthophosphate + N-Carbamoyl-L-aspartate (R01397, EC 2.1.3.2). Catalysed by aspartate carbamoyltransferase catalytic subunit: ET471_14460.
L-Aspartate => N-(L-Arginino)succinate. ATP + L-Citrulline + L-Aspartate <=> AMP + Diphosphate + N-(L-Arginino)succinate (R01954, EC 6.3.4.5). Catalysed by argininosuccinate synthase: argG (ET471_14190).
